Glycine, serine and threonine metabolism - Vanessa cardui (painted lady)
KEGG pathway vcd00260
Organism: Vanessa cardui (painted lady) (Eukaryotes > Animals > Insects > Lepidoptera)
Genes are placed on KEGG's reference pathway by orthology. The organism may not use every step.
Class: Metabolism > Amino acid metabolism

[Serine biosynthesis, glycerate-3P => serine (module M00020, complete in this genome)]
Step 1: 3-Phospho-D-glycerate <=> 3-Phosphonooxypyruvate. 3-Phospho-D-glycerate + NAD+ <=> 3-Phosphonooxypyruvate + NADH + H+ (R01513, EC 1.1.1.95). Catalysed by D-3-phosphoglycerate dehydrogenase / 2-oxoglutarate reductase: 124543245.
Step 2: 3-Phosphonooxypyruvate <=> O-Phospho-L-serine. O-Phospho-L-serine + 2-Oxoglutarate <=> 3-Phosphonooxypyruvate + L-Glutamate (R04173, EC 2.6.1.52). Catalysed by phosphoserine aminotransferase: Psat1 (124532521).
Step 3: O-Phospho-L-serine => L-Serine. O-Phospho-L-serine + H2O <=> L-Serine + Orthophosphate (R00582, EC 3.1.3.3). Catalysed by phosphoserine phosphatase: aay (124534107).

[Glycine cleavage system (module M00621, complete in this genome)]
Step 1: Glycine + Lipoylprotein <=> [Protein]-S8-aminomethyldihydrolipoyllysine + CO2 (R03425, EC 1.4.4.2). Catalysed by glycine cleavage system P protein (glycine dehydrogenase): 124530325.
Step 2: [Protein]-S8-aminomethyldihydrolipoyllysine + Tetrahydrofolate <=> Dihydrolipoylprotein + 5,10-Methylenetetrahydrofolate + Ammonia (R04125, EC 2.1.2.10). Catalysed by glycine cleavage system T protein (aminomethyltransferase): LOC124539007 (124539007).
Step 3: Dihydrolipoylprotein => Lipoylprotein. Dihydrolipoylprotein + NAD+ <=> Lipoylprotein + NADH + H+ (R03815, EC 1.8.1.4). Catalysed by dihydrolipoyl dehydrogenase: DLDH (124530163).
Step 4: From the substrate of step 2: Glycine + Tetrahydrofolate => Ammonia + 5,10-Methylenetetrahydrofolate. Glycine + Tetrahydrofolate + NAD+ <=> 5,10-Methylenetetrahydrofolate + Ammonia + CO2 + NADH + H+ (R01221, EC 1.4.1.27). Catalysed by glycine cleavage system P protein (glycine dehydrogenase): 124530325; dihydrolipoyl dehydrogenase: DLDH; glycine cleavage system T protein (aminomethyltransferase): LOC124539007; glycine cleavage system H protein: 124536549, 124543100.

[Cysteine biosynthesis, homocysteine + serine => cysteine (module M00338, complete in this genome)]
Step 1: L-Serine + L-Homocysteine => L-Cystathionine. L-Serine + L-Homocysteine <=> L-Cystathionine + H2O (R01290, EC 4.2.1.22). Catalysed by cystathionine beta-synthase: LOC124538385 (124538385), LOC124538386 (124538386).
Step 2: L-Cystathionine <=> L-Cysteine. L-Cystathionine + H2O <=> L-Cysteine + Ammonia + 2-Oxobutanoate (R01001, EC 4.4.1.1). Catalysed by cystathionine gamma-lyase: Cth (124534668).

[Further reactions]
- Glycine <=> L-Serine. 5,10-Methylenetetrahydrofolate + Glycine + H2O <=> Tetrahydrofolate + L-Serine (R00945, EC 2.1.2.1). Catalysed by glycine hydroxymethyltransferase: Shmt (124529738).
- L-Serine => Pyruvate. L-Serine <=> Pyruvate + Ammonia (R00220, EC 4.3.1.19). Catalysed by threonine dehydratase: LOC124538234 (124538234), LOC124538522 (124538522), LOC124538524 (124538524), LOC124538571 (124538571).
- Sarcosine => Glycine. Sarcosine + Tetrahydrofolate + Electron-transferring flavoprotein <=> Glycine + 5,10-Methylenetetrahydrofolate + Reduced electron-transferring flavoprotein (R00611, EC 1.5.8.3). Catalysed by sarcosine dehydrogenase: Sardh (124541659).
- Betaine aldehyde => Betaine. Betaine aldehyde + NAD+ + H2O <=> Betaine + NADH + 2 H+ (R02565, EC 1.2.1.8). Catalysed by aldehyde dehydrogenase family 7 member A1: Aldh7A1 (124533548).
- Betaine aldehyde => Betaine. Betaine aldehyde + NADP+ + H2O <=> Betaine + NADPH + 2 H+ (R02566, EC 1.2.1.8). Catalysed by aldehyde dehydrogenase family 7 member A1: Aldh7A1.
- L-Threonine <=> Glycine. L-Threonine <=> Glycine + Acetaldehyde (R00751, EC 4.1.2.48). Catalysed by threonine aldolase: LOC124529994 (124529994).
- Glycine => Glyoxylate. Glycine + H2O + Oxygen <=> Glyoxylate + Ammonia + Hydrogen peroxide (R00366, EC 1.4.3.3). Catalysed by D-amino-acid oxidase: Daao2 (124534579).
- Glycine <=> Sarcosine. S-Adenosyl-L-methionine + Glycine <=> S-Adenosyl-L-homocysteine + Sarcosine (R00367, EC 2.1.1.20). Catalysed by glycine N-methyltransferase: 124544373.
- Glycine <=> L-2-Amino-3-oxobutanoic acid. Acetyl-CoA + Glycine <=> CoA + L-2-Amino-3-oxobutanoic acid (R00371, EC 2.3.1.29). Catalysed by glycine C-acetyltransferase: Gcat (124537228).
- Aminoacetone => Methylglyoxal. Aminoacetone + H2O + Oxygen <=> Methylglyoxal + Ammonia + Hydrogen peroxide (R02529, EC 1.4.3.4). Catalysed by monoamine oxidase: shps (124533211).
- Glycine <=> Glyoxylate. Glycine + 2-Oxoglutarate <=> Glyoxylate + L-Glutamate (R00372, EC 2.6.1.44). Catalysed by alanine-glyoxylate transaminase / (R)-3-amino-2-methylpropionate-pyruvate transaminase: 124536121; alanine-glyoxylate transaminase / serine-glyoxylate transaminase / serine-pyruvate transaminase: Agxt (124534397).
- Glycine => 5-Aminolevulinate. Succinyl-CoA + Glycine <=> 5-Aminolevulinate + CoA + CO2 (R00830, EC 2.3.1.37). Catalysed by 5-aminolevulinate synthase: Alas (124532252).
- Glycine <=> L-Allothreonine. L-Allothreonine <=> Glycine + Acetaldehyde (R06171, EC 4.1.2.48). Catalysed by threonine aldolase: LOC124529994.
- L-Threonine => 2-Oxobutanoate. L-Threonine <=> 2-Oxobutanoate + Ammonia (R00996, EC 4.3.1.19). Catalysed by threonine dehydratase: LOC124538234, LOC124538522, LOC124538524, LOC124538571.
- L-Threonine => L-2-Amino-3-oxobutanoic acid. L-Threonine + NAD+ <=> L-2-Amino-3-oxobutanoic acid + NADH + H+ (R01465, EC 1.1.1.103). Catalysed by threonine 3-dehydrogenase: Tdh (124531392).
- L-Serine <=> Hydroxypyruvate. L-Serine + Pyruvate <=> Hydroxypyruvate + L-Alanine (R00585, EC 2.6.1.51). Catalysed by alanine-glyoxylate transaminase / serine-glyoxylate transaminase / serine-pyruvate transaminase: Agxt.
- L-Serine <=> Glycine. L-Serine + Glyoxylate <=> Hydroxypyruvate + Glycine (R00588, EC 2.6.1.45). Catalysed by alanine-glyoxylate transaminase / serine-glyoxylate transaminase / serine-pyruvate transaminase: Agxt.
- L-Serine => L-Cysteine. L-Serine + Hydrogen sulfide <=> L-Cysteine + H2O (R00891, EC 4.2.1.22). Catalysed by cystathionine beta-synthase: LOC124538385, LOC124538386.
- D-Glycerate <=> Hydroxypyruvate. D-Glycerate + NAD+ <=> Hydroxypyruvate + NADH + H+ (R01388, EC 1.1.1.81). Catalysed by glyoxylate/hydroxypyruvate reductase: LOC124536910 (124536910).
- D-Glycerate <=> Hydroxypyruvate. D-Glycerate + NADP+ <=> Hydroxypyruvate + NADPH + H+ (R01392, EC 1.1.1.79, 1.1.1.81). Catalysed by glyoxylate/hydroxypyruvate reductase: LOC124536910.
- D-Glycerate => 2-Phospho-D-glycerate. D-Glycerate + ATP <=> 2-Phospho-D-glycerate + ADP (R08572, EC 2.7.1.165). Catalysed by glycerate 2-kinase: 124539800.
- 2-Phospho-D-glycerate <=> 3-Phospho-D-glycerate (R01518, EC 5.4.2.11). Catalysed by 2,3-bisphosphoglycerate-dependent phosphoglycerate mutase: Pglym (124532703).

[Modules complete in this genome]
- Serine biosynthesis, glycerate-3P => serine (M00020)
- Cysteine biosynthesis, homocysteine + serine => cysteine (M00338)
- Glycine cleavage system (M00621)
